Organism: Blastococcus xanthinilyticus. Proteins placed by automatic annotation (unreviewed entries).

Sub-pathway: phenylpyruvate from prephenate
Step 1 of 1: prephenate dehydratase (EC 4.2.1.51). Genes: pheA (BD833_11527, A0A5S5CN62)
  prephenate + H(+) = 3-phenylpyruvate + CO2 + H2O [RHEA:21648]

Pathway: L-phenylalanine biosynthesis (amino-acid biosynthesis) in Blastococcus xanthinilyticus.
